EMBL GEMs Tepidimonas fonticaldi PL17: Nucleotide Metabolism
Organism: Tepidimonas fonticaldi PL17
4 reactions and 3 genes.
The model file names no subsystems; reactions are grouped by the subsystem or pathway that their identifiers have in BiGG, VMH, KEGG or MetaCyc, so a group may be only a fragment of its pathway.

- ATP + Ammonium + UTP → ADP + CTP + 2 H+ + Phosphate in the cytosol. CTP synthase  NH3 (EC 6.3.4.2), encoded by WP_068609093.1.
- H+ + H2O + 5-Methylcytosine ⇌ Ammonium + Thymine in the cytosol. 5-Methylcytosine aminohydrolase (EC 3.5.4.1), encoded by WP_082955484.1.
- NADP+ → NMN + 3',5'-cyclic adenosine monophosphate-2'-phosphate in the cytosol. Nicotinamide adenine dinucleotide phosphate cyclase, encoded by WP_082955582.1.
- H2O + 3',5'-cyclic adenosine monophosphate-2'-phosphate → CAMP + H+ + Phosphate in the cytosol. 3',5'-cyclic adenylate-2'-phosphate 2'-phosphatase, no gene assigned.

Genes: WP_068609093.1, WP_082955484.1, WP_082955582.1